Pathway: Fatty acid degradation - Anaerocolumna sedimenticola
KEGG pathway anr00071
Organism: Anaerocolumna sedimenticola (Prokaryotes > Bacteria > Clostridia > Anaerocolumna)
Projected from a reference pathway through KEGG orthologs, so not all of it need apply to this organism.
Class: Metabolism > Lipid metabolism

[Reactions]
3-Oxohexanoyl-CoA <=> Butanoyl-CoA + Acetyl-CoA. Acetyl-CoA + Butanoyl-CoA <=> CoA + 3-Oxohexanoyl-CoA (R01177, EC 2.3.1.9). Catalysed by acetyl-CoA C-acetyltransferase: Ana3638_01650, Ana3638_07875.
Acetoacetyl-CoA <=> Acetyl-CoA. 2 Acetyl-CoA <=> CoA + Acetoacetyl-CoA (R00238, EC 2.3.1.9). Catalysed by acetyl-CoA C-acetyltransferase: Ana3638_01650, Ana3638_07875.
Primary alcohol <=> Aldehyde. Primary alcohol + NAD+ <=> Aldehyde + NADH + H+ (R00623, EC 1.1.1.1). Catalysed by S-(hydroxymethyl)glutathione dehydrogenase / alcohol dehydrogenase: Ana3638_12955; acetaldehyde dehydrogenase / alcohol dehydrogenase: adhE (Ana3638_04825), adhE (Ana3638_05515).
Aldehyde <=> Fatty acid. Aldehyde + NAD+ + H2O <=> Fatty acid + NADH + H+ (R00631, EC 1.2.1.3). Catalysed by aldehyde dehydrogenase (NAD+): Ana3638_01315.
